Organism: Streptosporangium album. Proteins placed by automatic annotation (unreviewed entries).

Sub-pathway: 1-deoxy-D-xylulose 5-phosphate from D-glyceraldehyde 3-phosphate and pyruvate
Step 1 of 1: 1-deoxy-D-xylulose-5-phosphate synthase (EC 2.2.1.7). Genes: dxs (FHR32_000244, A0A7W7W7D9)
  D-glyceraldehyde 3-phosphate + pyruvate + H(+) = 1-deoxy-D-xylulose 5-phosphate + CO2 [RHEA:12605]

Pathway: 1-deoxy-D-xylulose 5-phosphate biosynthesis (metabolic intermediate biosynthesis) in Streptosporangium album.
